# RNA polymerase - Magnetospira sp. QH-2
KEGG pathway magq03020
Organism: Magnetospira sp. QH-2 (Prokaryotes > Bacteria > Alphaproteobacteria > Magnetospira)
The steps and any description are KEGG's general ones. This genome's genes are matched to them by orthology.
Class: Genetic Information Processing > Transcription

Genes
* rpoB (MGMAQ_2764): RNA polymerase, beta subunit [K03043; EC 2.7.7.6]
* rpoC (MGMAQ_2763): RNA polymerase, beta prime subunit [K03046; EC 2.7.7.6]
* rpoA (MGMAQ_2731): DNA-directed RNA polymerase alpha chain [K03040; EC 2.7.7.6]
* rpoZ (MGMAQ_1661): RNA polymerase omega subunit [K03060; EC 2.7.7.6]
